D-alanine biosynthesis in Amycolatopsis alkalitolerans

Class: Amino-acid biosynthesis. Proteins placed by automatic annotation (unreviewed entries).

Sub-pathway: D-alanine from L-alanine
Step 1 of 1: alanine racemase (EC 5.1.1.1). Genes: FG385_05695 (A0A5C4M9X8)
  L-alanine = D-alanine [RHEA:20249]
